Organism: Hordeum vulgare
Source: MapMan bin assignment (PLAZA 5.0)

Genes assigned to this bin (3):
- Horvu_MOREX_4H01G006000
- Horvu_MOREX_2H01G593500
- Horvu_MOREX_2H01G606800

MapMan bin: Protein biosynthesis > ribosome biogenesis > small ribosomal subunit (SSU) > SSU proteome > component RPS25
Identifier: 17.1.3.1.26
Parent bin: Protein biosynthesis > ribosome biogenesis > small ribosomal subunit (SSU) > SSU proteome
